EMBL GEMs Leptospira meyeri serovar Hardjo str Went 5: TCA cycle
Organism: Leptospira meyeri serovar Hardjo str Went 5
3 reactions and 4 genes.
The model file names no subsystems; reactions are grouped by the subsystem or pathway that their identifiers have in BiGG, VMH, KEGG or MetaCyc, so a group may be only a fragment of its pathway.

1. Pyruvate carboxylase (PC), EC 6.4.1.1
   ATP + Bicarbonate + Pyruvate => ADP + H+ + Oxaloacetate + Phosphate  (cytosol)
   Genes: CLV96_RS08265

2. Pyruvate dehydrogenase (dihydrolipoamide dehydrogenase) reversible (PDHcr), EC 1.8.1.4
   NAD+ + Dihydrolipoamide => H+ + NADH + Lipoamide  (cytosol)
   Genes: CLV96_RS01300 or lpdA or lpdA

3. Oxoglutarate dehydrogenase (lipoamide) (AKGDa), EC 1.2.4.2
   2-Oxoglutarate + H+ + Lipoamide <=> CO2 + S Succinyldihydrolipoamide  (cytosol)
   Genes: CLV96_RS05800